Organism: Marinomonas alcarazii. Proteins placed by automatic annotation (unreviewed entries).

Member: dTDP-4-dehydrorhamnose reductase (EC 1.1.1.133). Genes: DFP75_1076 (A0A318UVI9), DFP75_104153 (A0A318V139)
  dTDP-beta-L-rhamnose + NADP(+) = dTDP-4-dehydro-beta-L-rhamnose + NADPH + H(+) [RHEA:21796]

Pathway: LPS O-antigen biosynthesis (bacterial outer membrane biogenesis) in Marinomonas alcarazii.
